Cytoskeleton in muscle cells - Fusarium keratoplasticum
KEGG pathway fkr04820
Organism: Fusarium keratoplasticum (Eukaryotes > Fungi > Ascomycetes > Sordariomycetes)
Derived from the reference map by orthology, which does not show that the pathway is active here.
Class: Cellular Processes > Cell motility

## Genes
* NCS57_00380000: Cation-ATPase-N domain-containing protein [K01539; EC 7.2.2.13]
* NCS57_01074300: hypothetical protein [K01539; EC 7.2.2.13]
* NCS57_01205300: Cation-ATPase-N domain-containing protein [K01539; EC 7.2.2.13]
* NCS57_00414700: hypothetical protein [K10352]
* NCS57_00394900: F-actin-capping protein subunit alpha [K10364]
* NCS57_00060900: F-actin-capping protein subunit beta [K10365]
* NCS57_00048500: Enolase [K01689; EC 4.2.1.11]
* NCS57_00181000: Enolase [K01689; EC 4.2.1.11]
* NCS57_00045200: AMP deaminase [K01490; EC 3.5.4.6]
